Pentose phosphate pathway in Colocasia esculenta

Class: Carbohydrate degradation. Proteins placed by automatic annotation (unreviewed entries).

Sub-pathway: D-ribose 5-phosphate from D-ribulose 5-phosphate (non-oxidative stage)
Step 1 of 1: ribose-5-phosphate isomerase (EC 5.3.1.6). Genes: Taro_026058 (A0A843VQ53), Taro_036982 (A0A843WNB5)
  aldehydo-D-ribose 5-phosphate = D-ribulose 5-phosphate [RHEA:14657]

Sub-pathway: D-ribulose 5-phosphate from D-glucose 6-phosphate (oxidative stage)
Step 1 of 3: glucose-6-phosphate dehydrogenase (NADP(+)) (EC 1.1.1.49); glucose-6-phosphate dehydrogenase [NAD(P)(+)] (EC 1.1.1.363). Genes: Taro_005547 (A0A843TND0), Taro_026428 (A0A843VJI1), Taro_044036 (A0A843WKV2), Taro_039878 (A0A843WSS9)
  D-glucose 6-phosphate + NADP(+) = 6-phospho-D-glucono-1,5-lactone + NADPH + H(+) [RHEA:15841]
Step 2 of 3: 6-phosphogluconolactonase (EC 3.1.1.31). Genes: Taro_005273 (A0A843TPH0), Taro_020116 (A0A843UMT3), Taro_036879 (A0A843W829), Taro_034977 (A0A843WH59)
  6-phospho-D-glucono-1,5-lactone + H2O = 6-phospho-D-gluconate + H(+) [RHEA:12556]
Step 3 of 3: phosphogluconate dehydrogenase (NADP(+)-dependent, decarboxylating) (EC 1.1.1.44). Genes: Taro_006234 (A0A843TVB8), Taro_019817 (A0A843UX81), Taro_044972 (A0A843X1V3), Taro_050314 (A0A843XD35)
  6-phospho-D-gluconate + NADP(+) = D-ribulose 5-phosphate + CO2 + NADPH [RHEA:10116]

Not placed at a step:
Other members. Genes: Taro_010288 (A0A843U957), Taro_011812 (A0A843UBQ2)
